Two-component system - Pseudoxanthomonas suwonensis 11-1
KEGG pathway psu02020
Organism: Pseudoxanthomonas suwonensis 11-1 (Prokaryotes > Bacteria > other Gammaproteobacteria > Pseudoxanthomonas)
The steps and any description are KEGG's general ones. This genome's genes are matched to them by orthology.
Class: Environmental Information Processing > Signal transduction

Two-component signal transduction systems enable bacteria to sense, respond, and adapt to changes in their environment or in their intracellular state. Each two-component system consists of a sensor protein-histidine kinase (HK) and a response regulator (RR). In the prototypical two-component pathway, the sensor HK phosphorylates its own conserved His residue in response to a signal(s) in the environment. Subsequently, the phosphoryl group of HK is transferred onto a specific Asp residue on the RR. The activated RR can then effect changes in cellular physiology, often by regulating gene expression. Two-component pathways thus often enable cells to sense and respond to stimuli by inducing changes in transcription.

Interactions and regulation (reference wiring, genes placed by orthology):
- Key: -> activation, -| inhibition, => induced expression, =| repressed expression, --- binding, -+- dissociation, ..> indirect effect, -/- lost interaction, ... state change.
- Orthophosphate is linked to Psesu_2052 [phoR] (relation type not given)
- Psesu_2052 [phoR] -> Psesu_2051 [phoB] (phosphorylation)
- Psesu_2051 [phoB] => Psesu_0781 [ALP]
- Magnesium cation is linked to Psesu_2538 [phoQ] (relation type not given)
- Psesu_2538 [phoQ] -> Psesu_2539 [phoP] (phosphorylation)
- Psesu_2539 [phoP] => Psesu_0046 [phoN]
- Polymyxin B is linked to Psesu_2538 [phoQ] (relation type not given)
- Psesu_1875 [creC] -> Psesu_1876 [creB] (phosphorylation)
- Psesu_2630 [desK] -> Psesu_2629 [desR] (phosphorylation)
- Psesu_0910 [glnD] -> Psesu_0090 [glnB]/Psesu_0146 [glnB]
- Psesu_0090 [glnB]/Psesu_0146 [glnB] -> Psesu_0093 [glnL]
- Psesu_0093 [glnL] -> Psesu_0094 [glnG] (phosphorylation)
- Psesu_0094 [glnG] => Psesu_0089 [glnA]/Psesu_2075 [glnA]/Psesu_2077 [glnA]
- Nitrogen is linked to Psesu_0093 [glnL] (relation type not given)
- Psesu_0554 [pilS] -> the complex of Psesu_0553 [pilR] + Psesu_1065 [rpoN]/Psesu_1501 [rpoN] (phosphorylation)
- the complex of Psesu_0553 [pilR] + Psesu_1065 [rpoN]/Psesu_1501 [rpoN] => Psesu_0227 [pilA]/Psesu_0654 [pilA]
- the complex of Psesu_2396 [pilJ] + Psesu_2395 [chpA] + Psesu_2397 [pilI] -> Psesu_2399 [pilG]; Psesu_1791 [pilH]/Psesu_2398 [pilH] (phosphorylation)
- the complex of Psesu_1470 [cheA]/Psesu_1477 [cheA] + Psesu_0059 [mcp] group (Psesu_0059 [mcp], Psesu_0449 [mcp], Psesu_1463 [mcp], Psesu_1465 [mcp], Psesu_1466 [mcp], Psesu_1530 [mcp]) + Psesu_1468 [cheW]/Psesu_1473 [cheW] -> Psesu_1471 [cheY]/Psesu_1479 [cheY]/Psesu_2116 [cheY]; Psesu_1460 [cheB]/Psesu_2899 [cheB]; Psesu_1522 [cheV] (phosphorylation)
- Psesu_1460 [cheB]/Psesu_2899 [cheB] -| Psesu_0059 [mcp] group (demethylation)
- Psesu_1462 [cheR]/Psesu_2898 [cheR] -> Psesu_0059 [mcp] group (methylation)
- Psesu_2395 [chpA] -> Psesu_2394 [chpB] (phosphorylation)
- Psesu_2394 [chpB] -| Psesu_2396 [pilJ] (demethylation)
- Psesu_0847 [algZ] -> Psesu_0243 [algR] (phosphorylation)
- cis-11-Methyl-2-dodecenoic acid/12-Methyltetradecanoic acid is linked to Psesu_1701 [rpfC] (relation type not given)
- Psesu_1701 [rpfC] -> Psesu_1702 [rpfG] (phosphorylation)
- Psesu_1701 [rpfC] -+- Psesu_1700 [rpfF]
- Psesu_1702 [rpfG] ..> Psesu_1065 [rpoN]/Psesu_1501 [rpoN]
- Psesu_1303 [regB] -> Psesu_1302 [regA] (phosphorylation)
- Psesu_1302 [regA] => Psesu_0829 [UQCRFS1]; Psesu_0830 [CYTB]; Psesu_0831 [CYC1]; Psesu_0343 [ccoN]; Psesu_0342 [ccoO]; Psesu_0341 [ccoQ]; Psesu_0340 [ccoP]
- Psesu_1524 [flgM] -| Psesu_1480 [fliA]

Genes:
- Psesu_2052: PAS/PAC sensor signal transduction histidine kinase [K07636; EC 2.7.13.3]
- Psesu_2051: two component transcriptional regulator PhoB, winged helix family [K07657]
- Psesu_0781: Alkaline phosphatase [K01077; EC 3.1.3.1]
- Psesu_1601: Alkaline phosphatase [K01113; EC 3.1.3.1]
- Psesu_0935: phosphate ABC transporter, periplasmic phosphate-binding protein [K02040]
- Psesu_0936: phosphate ABC transporter, periplasmic phosphate-binding protein [K02040]
- Psesu_2538: integral membrane sensor signal transduction histidine kinase [K07637; EC 2.7.13.3]
- Psesu_2539: two component transcriptional regulator, winged helix family [K07660]
- Psesu_0046: Acid phosphatase [K09474; EC 3.1.3.2]
- Psesu_1991: protease Do [K04771; EC 3.4.21.107]
- Psesu_1875: integral membrane sensor signal transduction histidine kinase [K07641; EC 2.7.13.3]
- Psesu_1876: two component transcriptional regulator, winged helix family [K07663]
- Psesu_0996: efflux transporter, RND family, MFP subunit [K07799]
- Psesu_0995: acriflavin resistance protein [K07788]
- Psesu_0994: acriflavin resistance protein [K07789]
- Psesu_1510: flagellin domain protein [K02406]
- Psesu_1480: RNA polymerase, sigma 28 subunit, FliA/WhiG [K02405]
- Psesu_1476: MotA/TolQ/ExbB proton channel [K02556]
- Psesu_0182: cytochrome oxidase assembly [K02259; EC 1.17.99.9]
- Psesu_0001: chromosomal replication initiator protein DnaA [K02313]
- Psesu_2550: D-Ala-D-Ala dipeptidase [K08641; EC 3.4.13.22]
- Psesu_2141: peptidase M15B and M15C DD-carboxypeptidase VanY/endolysin [K07260; EC 3.4.17.14]
- Psesu_0847: histidine kinase internal region [K08082; EC 2.7.13.3]
- Psesu_0243: two component transcriptional regulator, LytTR family [K08083]
- Psesu_3105: ABC transporter related protein [K09697; EC 7.2.2.4]
- Psesu_3106: ABC transporter sodium permease [K09696]
- Psesu_0773: two component transcriptional regulator, LuxR family [K07687]
- Psesu_1712: two component transcriptional regulator, LuxR family [K07689]
- Psesu_1024: carbon storage regulator, CsrA [K03563]
- Psesu_0520: beta-lactamase [K01467; EC 3.5.2.6]
- Psesu_2630: integral membrane sensor signal transduction histidine kinase [K07778; EC 2.7.13.3]
- Psesu_2629: two component transcriptional regulator, LuxR family [K07693]
- Psesu_2032: fimbrial biogenesis outer membrane usher protein [K07347]
- Psesu_3084: hypothetical protein [K02651]
- Psesu_3089: Flp/Fap pilin-like protein [K02651]
- Psesu_3090: hypothetical protein [K02651]
- Psesu_3083: Flp pilus assembly protein CpaB [K02279]
- Psesu_3082: type II and III secretion system protein [K02280]
- Psesu_3081: FHA domain containing protein [K02283; EC 7.4.2.8]
- Psesu_3080: Type II secretion system F domain [K12510]
- Psesu_3079: Type II secretion system F domain [K12511]
- Psesu_0910: UTP-GlnB uridylyltransferase, GlnD [K00990; EC 2.7.7.59]
- Psesu_0090: nitrogen regulatory protein P-II [K04751]
- Psesu_0146: nitrogen regulatory protein P-II [K04751]
- Psesu_0093: signal transduction histidine kinase, nitrogen specific, NtrB [K07708; EC 2.7.13.3]
- Psesu_0094: nitrogen metabolism transcriptional regulator, NtrC, Fis Family [K07712]
- Psesu_0089: glutamine synthetase, type I [K01915; EC 6.3.1.2]
- Psesu_2075: Glutamate--putrescine ligase [K01915; EC 6.3.1.2]
- Psesu_2077: Glutamate--putrescine ligase [K01915; EC 6.3.1.2]
- Psesu_0097: acetyl-CoA acetyltransferase [K00626; EC 2.3.1.9]
- Psesu_1637: acetyl-CoA acetyltransferase [K00626; EC 2.3.1.9]
- Psesu_0554: multi-sensor signal transduction histidine kinase [K02668; EC 2.7.13.3]
- Psesu_0553: two component, sigma54 specific, transcriptional regulator, Fis family [K02667]
- Psesu_1065: RNA polymerase, sigma 54 subunit, RpoN [K03092]
- Psesu_1501: RNA polymerase, sigma 54 subunit, RpoN [K03092]
- Psesu_0227: PilA-related fimbrial protein [K02650]
- Psesu_0654: Fimbrial protein pilin [K02650]
- Psesu_1462: MCP methyltransferase, CheR-type [K00575; EC 2.1.1.80]
- Psesu_2898: MCP methyltransferase, CheR-type [K00575; EC 2.1.1.80]
- Psesu_0059: methyl-accepting chemotaxis sensory transducer [K03406]
- Psesu_0449: methyl-accepting chemotaxis sensory transducer [K03406]
- Psesu_1463: methyl-accepting chemotaxis sensory transducer [K03406]
- Psesu_1465: methyl-accepting chemotaxis sensory transducer with Cache sensor [K03406]
- Psesu_1466: methyl-accepting chemotaxis sensory transducer with Pas/Pac sensor [K03406]
- Psesu_1530: methyl-accepting chemotaxis sensory transducer [K03406]
- Psesu_1468: CheW protein [K03408]
- Psesu_1473: CheW protein [K03408]
- Psesu_1470: CheA signal transduction histidine kinase [K03407; EC 2.7.13.3]
- Psesu_1477: CheA signal transduction histidine kinase [K03407; EC 2.7.13.3]
- Psesu_1471: response regulator receiver protein [K03413]
- Psesu_1479: response regulator receiver protein [K03413]
- Psesu_2116: response regulator receiver protein [K03413]
- Psesu_1460: response regulator receiver modulated CheB methylesterase [K03412; EC 3.1.1.61, 3.5.1.44]
- Psesu_2899: CheB methylesterase [K03412; EC 3.1.1.61, 3.5.1.44]
- Psesu_1522: response regulator receiver modulated CheW protein [K03415]
- Psesu_2396: methyl-accepting chemotaxis sensory transducer [K02660]
- Psesu_2397: CheW protein [K02659]
- Psesu_2395: CheA signal transduction histidine kinase [K06596]
- Psesu_2399: response regulator receiver protein [K02657]
- Psesu_1791: response regulator receiver protein [K02658]
- Psesu_2398: response regulator receiver protein [K02658]
- Psesu_2394: putative chemotaxis-related protein [K06597]
- Psesu_2393: CheW domain protein [K06598]
- Psesu_0022: Extracellular solute-binding protein, family 7 [K11688]
- Psesu_0021: Tripartite ATP-independent periplasmic transporter DctQ component [K11689]
- Psesu_0020: TRAP dicarboxylate transporter, DctM subunit [K11690]
- Psesu_1499: sigma54 specific transcriptional regulator, Fis family [K10941]
- Psesu_1701: multi-sensor hybrid histidine kinase [K10715; EC 2.7.13.3]
- Psesu_1702: response regulator receiver modulated metal dependent phosphohydrolase [K13815]
- Psesu_0327: transcriptional regulator, Crp/Fnr family [K10914]
- Psesu_1700: Enoyl-CoA hydratase/isomerase [K13816]
- Psesu_1303: integral membrane sensor signal transduction histidine kinase [K15011; EC 2.7.13.3]
- Psesu_1302: two component transcriptional regulator, Fis family [K15012]
- Psesu_0829: ubiquinol-cytochrome c reductase, iron-sulfur subunit [K00411; EC 7.1.1.8]
- Psesu_0830: Cytochrome b/b6 domain [K00412]
- Psesu_0831: cytochrome c1 [K00413]
- Psesu_0343: cytochrome c oxidase, cbb3-type, subunit I [K00404; EC 7.1.1.9]
- Psesu_0342: cytochrome c oxidase, cbb3-type, subunit II [K00405]
- Psesu_0341: hypothetical protein [K00407]
- Psesu_0340: cytochrome c oxidase, cbb3-type, subunit III [K00406]
- Psesu_0430: type I secretion outer membrane protein, TolC family [K12340]
- Psesu_2993: polysaccharide export protein [K01991]
- Psesu_1321: protein tyrosine phosphatase [K25307; EC 3.1.3.48]
- Psesu_2991: protein tyrosine phosphatase [K25307; EC 3.1.3.48]
- Psesu_2990: capsular exopolysaccharide family [K16692; EC 2.7.10.3]
- Psesu_1198: glycoside hydrolase family 9 [K01179; EC 3.2.1.4]
- Psesu_1546: glycoside hydrolase family 9 domain protein [K01179; EC 3.2.1.4]
- Psesu_1585: glycoside hydrolase family 5 [K01179; EC 3.2.1.4]
- Psesu_2689: glycoside hydrolase family 9 [K01179; EC 3.2.1.4]
- Psesu_1524: Anti-sigma-28 factor FlgM family protein [K02398]
